Shoot (tiller) formation and regulation of tiller angle

Organism: Brassica oleracea
Source: Plant Reactome R-BOL-9924451; GO: gravitropism (GO:0009630)

Inferred computationally, by protein orthology, from the curated rice pathway; names of forms and residue numbers follow that pathway's proteins.

Parent pathway: Shoot gravitropism: development, growth, and architecture of shoot in response to gravity

Steps (the source gives no order):

Reaction 1: Transcription of LIC
Outputs: LOC106298452
Takes place in: nucleoplasm
Inhibited by: BZR/BES
Where:
  BZR/BES = any of Homologues of BES like (LOC_Os07g39220), Homologues of BZR1 (LOC_Os01g10610)
  Homologues of BES like (LOC_Os07g39220) = any of LOC106311991, LOC106300273, LOC106301832, LOC106295000, LOC106304317, LOC106301297, LOC106307590
  Homologues of BZR1 (LOC_Os01g10610) = any of LOC106322443, LOC106298579
Follows, from another pathway: Phospho BZR/BES is dephosphorylated (in Brassinosteroid signaling)

Reaction 2: Transcription of HSFA2D
Outputs: Homologues of HSFA2D
Takes place in: nucleoplasm
Where:
  Homologues of HSFA2D = any of HSFA2D (LOC106302000), HSFA2D (LOC106304295), HSFA2D (LOC106296523), HSFA2D (Bo7g101320), HSFA2D (LOC106336820), HSFA2D (LOC106293491), HSFA2D (LOC106329163), HSFA2D (LOC106310817)

Reaction 3: Transcription of WOX6
Outputs: Homologues of WOX6
Takes place in: nucleoplasm
Inhibited by: OsHOX1-OsHOX28
Where:
  Homologues of WOX6 = any of WOX6 (LOC106293944), WOX6 (Bo2g013980), WOX6 (LOC106325942), WOX6 (LOC106336054), WOX6 (LOC106316857)
  OsHOX1-OsHOX28 = complex of Homologues of OsHOX1, Ghost homologue of OsHOX28
  Homologues of OsHOX1 = any of OsHOX1 (LOC106303882), OsHOX1 (LOC106301877), OsHOX1 (LOC106316729), OsHOX1 (LOC106315759), OsHOX1 (LOC106343075)

Reaction 4: Expression of OsEXPA5
Outputs: Homologues of EXPB5
Takes place in: basolateral plasma membrane
Where:
  Homologues of EXPB5 = any of EXPB5 (Bo03620s010), EXPB5 (LOC106340829), EXPB5 (LOC106300621), EXPB5 (LOC106334133), EXPB5 (LOC106340501), EXPB5 (LOC106299376), EXPB5 (LOC106341136), EXPB5 (LOC106326554)

Participating genes (36): Bo03620s010, Bo2g013980, Bo7g101320, LOC106293491, LOC106293944, LOC106295000, LOC106296523, LOC106298452, LOC106298579, LOC106299376, LOC106300273, LOC106300621, LOC106301297, LOC106301832, LOC106301877, LOC106302000, LOC106303882, LOC106304295, LOC106304317, LOC106307590, LOC106310817, LOC106311991, LOC106315759, LOC106316729, LOC106316857, LOC106322443, LOC106325942, LOC106326554, LOC106329163, LOC106334133, LOC106336054, LOC106336820, LOC106340501, LOC106340829, LOC106341136, LOC106343075